MapMan bin: Vesicle trafficking > multi-pathway trafficking regulation > target membrane fusion > SNARE membrane fusion complexes > Qa-type SNARE components
Species: Chenopodium quinoa
Database: MapMan bin assignment (MapMan store resource 546)
Identifier: 22.5.3.1.1
Parent bin: Vesicle trafficking > multi-pathway trafficking regulation > target membrane fusion > SNARE membrane fusion complexes
Child terms with annotated genes: Vesicle trafficking > multi-pathway trafficking regulation > target membrane fusion > SNARE membrane fusion complexes > Qa-type SNARE components > SYP1-group component (16); Vesicle trafficking > multi-pathway trafficking regulation > target membrane fusion > SNARE membrane fusion complexes > Qa-type SNARE components > SYP2-group component (8); Vesicle trafficking > multi-pathway trafficking regulation > target membrane fusion > SNARE membrane fusion complexes > Qa-type SNARE components > SYP3-group component (5); Vesicle trafficking > multi-pathway trafficking regulation > target membrane fusion > SNARE membrane fusion complexes > Qa-type SNARE components > SYP4-group component (4); Vesicle trafficking > multi-pathway trafficking regulation > target membrane fusion > SNARE membrane fusion complexes > Qa-type SNARE components > SYP8-group component (2)

Vesicle trafficking > multi-pathway trafficking regulation > target membrane fusion > SNARE membrane fusion complexes > Qa-type SNARE components > SYP1-group component (16):
aur62004069-ra aur62006025-ra aur62007582-ra aur62012655-ra aur62021997-ra aur62030715-ra aur62030716-ra aur62032508-ra aur62035601-ra aur62036289-ra aur62036357-ra aur62036358-ra aur62037380-ra aur62037611-ra aur62039738-ra aur62044746-ra

Vesicle trafficking > multi-pathway trafficking regulation > target membrane fusion > SNARE membrane fusion complexes > Qa-type SNARE components > SYP2-group component (8):
- aur62017470-ra
- aur62018664-ra
- aur62028192-ra
- aur62002075-ra
- aur62042867-ra
- aur62017471-ra
- aur62007336-ra
- aur62042866-ra

Vesicle trafficking > multi-pathway trafficking regulation > target membrane fusion > SNARE membrane fusion complexes > Qa-type SNARE components > SYP3-group component (5):
- aur62011032-ra
- aur62022860-ra
- aur62012228-ra
- aur62039509-ra
- aur62033405-ra

Vesicle trafficking > multi-pathway trafficking regulation > target membrane fusion > SNARE membrane fusion complexes > Qa-type SNARE components > SYP4-group component (4):
- aur62025504-ra
- aur62008732-ra
- aur62005255-ra
- aur62000704-ra

Vesicle trafficking > multi-pathway trafficking regulation > target membrane fusion > SNARE membrane fusion complexes > Qa-type SNARE components > SYP8-group component (2):
- aur62032348-ra
- aur62041843-ra
